Target: Rpl37a
Organism: Rattus norvegicus (translated from human by orthology)
Identifier: A0A8I5ZL35

Regulation collected from pathway and interaction resources:
- Map3k1 acts on Rpl37a [PhosphoPoint, SPIKE; PMID 14743216, 17145710]
- A0A0G2JSI8 regulates transcription of Rpl37a [HTRIdb; PMID 20610535]
- Binding partners, no direction known: Lrif1 [HPRD, SPIKE; PMID 16169070]